Pathway: Homologous recombination - Enterobacter adelaidei
KEGG pathway eax03440
Organism: Enterobacter adelaidei (Prokaryotes > Bacteria > Enterobacteria > Enterobacter)
Derived from the reference map by orthology, which does not show that the pathway is active here.
Only part of this genome's gene assignments is listed here.
Class: Genetic Information Processing > Replication and repair

[Genes]
ruvC (AAHF05_13210): (GenBank) crossover junction endodeoxyribonuclease RuvC [K01159; EC 3.1.21.10]
dnaB (AAHF05_01555): (GenBank) replicative DNA helicase [K02314; EC 5.6.2.3]
AAHF05_15845: DnaB-like helicase C-terminal domain-containing protein [K02314; EC 5.6.2.3]
dnaC (AAHF05_02930): DNA replication protein DnaC [K02315]
dnaT (AAHF05_02935): DNA replication protein DnaT [K02317]
polA (AAHF05_22185): (GenBank) DNA polymerase I [K02335; EC 2.7.7.7]
dnaE (AAHF05_04050): (GenBank) DNA polymerase III subunit alpha [K02337; EC 2.7.7.7]
dnaN (AAHF05_00010): (GenBank) DNA polymerase III subunit beta [K02338; EC 2.7.7.7]
holC (AAHF05_20085): (GenBank) DNA polymerase III subunit chi [K02339; EC 2.7.7.7]
holA (AAHF05_05865): (GenBank) DNA polymerase III subunit delta [K02340; EC 2.7.7.7]
holB (AAHF05_08650): (GenBank) DNA polymerase III subunit delta' [K02341; EC 2.7.7.7]
dnaQ (AAHF05_04210): (GenBank) DNA polymerase III subunit epsilon [K02342; EC 2.7.7.7]
dnaX (AAHF05_05060): (GenBank) DNA polymerase III subunit gamma\/tau [K02343; EC 2.7.7.7]
AAHF05_03020: DNA polymerase III subunit psi [K02344; EC 2.7.7.7]
AAHF05_13120: DNA polymerase III subunit theta [K02345; EC 2.7.7.7]
priB (AAHF05_02170): primosomal replication protein N [K02686]
ssb1 (AAHF05_01585): single-strand DNA-binding protein [K03111]
AAHF05_08990: DNA topoisomerase III [K03169; EC 5.6.2.1]
sbcC (AAHF05_04615): DNA repair protein SbcC/Rad50 [K03546]
sbcD (AAHF05_04620): DNA repair protein SbcD/Mre11 [K03547]
ruvA (AAHF05_13205): Holliday junction branch migration protein RuvA [K03550]
ruvB (AAHF05_13200): (GenBank) Holliday junction branch migration DNA helicase RuvB [K03551; EC 5.6.2.4]
recA (AAHF05_17590): recombination protein RecA [K03553]
recX (AAHF05_17585): regulatory protein [K03565]
recD (AAHF05_18215): (GenBank) exodeoxyribonuclease V subunit alpha [K03581; EC 3.1.11.5]
recB (AAHF05_18220): (GenBank) exodeoxyribonuclease V subunit beta [K03582; EC 3.1.11.5]
recC (AAHF05_18230): (GenBank) exodeoxyribonuclease V subunit gamma [K03583; EC 3.1.11.5]
recO (AAHF05_16910): DNA repair protein RecO (recombination protein O) [K03584]
recF (AAHF05_00015): DNA replication and repair protein RecF [K03629]
recN (AAHF05_17205): DNA repair protein RecN (Recombination protein N) [K03631]
recQ (AAHF05_21450): (GenBank) ATP-dependent DNA helicase RecQ [K03654; EC 5.6.2.4]
recG (AAHF05_00350): (GenBank) ATP-dependent DNA helicase RecG [K03655; EC 5.6.2.4]
uvrD (AAHF05_21480): (GenBank) DNA helicase II [K03657; EC 5.6.2.4]
AAHF05_22860: ATP-dependent helicase [K03657; EC 5.6.2.4]
priA (AAHF05_21885): (GenBank) primosomal protein N' [K04066; EC 5.6.2.4]
priC (AAHF05_05045): primosomal replication protein N'' [K04067]
recJ (AAHF05_18450): single-stranded-DNA-specific exonuclease [K07462; EC 3.1.-.-]
